# Ketogluconate Metabolism (SMP0645423, PW685768)

Organism: Lautropia mirabilis ATCC 51599
Category: Metabolite Pathway / Metabolic
Propagated by homology from SMP0002017

## Proteins
Reductase; D-3-phosphoglycerate dehydrogenase; Shikimate kinase; Dihydroxy-acid dehydratase; Signal recognition particle receptor FtsY; 3-oxoacyl-[acyl-carrier-protein] reductase

## Genes in the diagram
HMPREF0551_1962, HMPREF0551_0661

## Compounds and other labels in the diagram
2,5-Diketo-D-gluconate; 2-Keto-3-deoxy-6-phosphogluconic acid; 2-Keto-L-gluconate; 5-Keto-D-gluconate; Adenosine diphosphate; Adenosine triphosphate; Carbon dioxide; D-Glyceraldehyde 3-phosphate; D-Ribulose 5-phosphate; gluconate 6-phosphate; Gluconic acid; Hydrogen Ion; L-Idonate; NAD; NADP; NADPH; Protein; Pyruvic acid; Water

## Description
The ketogluconate metabolism starts with the degradation of 2,5-didehydro-D-gluconate either through a NADPH dependent 2,5-diketo-D-gluconate reductase resulting in the release of a NADP and 5-dehydro-D-gluconate or through a NADPH dependent 2,5-diketo-D-gluconate reductase protein complex resulting in the release of a NADP and a 2-keto-L-gulonate. The 2-keto-L-gulonate interacts with a NADPH 2-keto-L-gulonate reductase resulting in a NADP and a L-idonate. The L-idonate interacts with a NADP L-idonate 5-dehydrogenase resulting in the release of hydrogen ion, a NADPH and a 5-dehydro-D-gluconate. The 5-dehydro-D-gluconate interacts with a NADPH driven 5-keto-D-gluconate 5-reductase resulting in the release of a NADP and a D-gluconate. The other way to produce D-gluconate is by having 2,5-Didehydro-D-gluconate interacting with a NADPH and hydrogen ion resulting in the release of a NADP and a 2-keto-D-gluconate which then interact with NADPH a 2-keto-D-gluconate reductase resulting in a NADP and a D-gluconate The D-gluconate is phosphorylated by an ATP driven D-gluconate kinase resulting in a ADP, a hydrogen ion and a D-gluconate 6-phosphate. This compound can either join the Entner-Doudoroff pathway or be metabolized by a NADP dependent 6-phosphogluconate dehydrogenase resulting in a NADPH, a carbon dioxide and a D-ribulose 5-phosphate. The Entner-doudoroff pathway is dehydrated by a phosphogluconate dehydratase resulting in a water molecule and a 2-dehydro-3-deoxy-D-gluconate 6-phosphate. This compound then interacts with a 2-keto-3-deoxygluconate 6-phosphate aldolase resulting in a D-glyceraldehyde 3-phosphate and a pyruvic acid. The d-glyceraldehyde 3-phosphate is incorporated into a glycolysis while the pyruvic acid is decarboxylated into acetyl CoA